# Cell cycle organisation > cytokinesis > endoplasmic reticulum (ER) reorganisation > ER-associated protein (Reticulon)

Organism: Olea europaea
Source: MapMan bin assignment (PLAZA 5.0)

Genes assigned to this bin (21):
- Oeu049929.1
- Oeu020455.1
- Oeu011804.1
- Oeu003334.1
- Oeu017511.1
- Oeu036896.1
- Oeu014297.1
- Oeu009286.1
- Oeu019618.1
- Oeu010399.1
- Oeu007465.1
- Oeu044287.1
- Oeu061672.1
- Oeu037134.1
- Oeu000986.1
- Oeu044368.1
- Oeu028726.1
- Oeu004612.1
- Oeu063674.1
- Oeu040802.1
- Oeu020457.1

Identifier: 13.4.5.1
Parent bin: Cell cycle organisation > cytokinesis > endoplasmic reticulum (ER) reorganisation
